Isopentenyl diphosphate biosynthesis via mevalonate pathway in Desmodus rotundus

Class: Isoprenoid biosynthesis. Proteins placed by automatic annotation (unreviewed entries).

Sub-pathway: isopentenyl diphosphate from (R)-mevalonate
Step 1 of 3: mevalonate kinase (EC 2.7.1.36). Genes: K9IXN9, K9J1J7
  (R)-mevalonate + ATP = (R)-5-phosphomevalonate + ADP + H(+) [RHEA:17065]
